# Vesicle trafficking > endocytic trafficking > ESCRT-mediated sorting > ESCRT-III complex > component VPS24

Organism: Triticum aestivum
Source: MapMan bin assignment (PLAZA 5.0)

Genes assigned to this bin (3):
- LOC123089755 (vacuolar protein sorting-associated protein 24 homolog 1)
- LOC123099199 (vacuolar protein sorting-associated protein 24 homolog 1)
- LOC123106162 (vacuolar protein sorting-associated protein 24 homolog 1)

Identifier: 22.4.1.3.4
Parent bin: Vesicle trafficking > endocytic trafficking > ESCRT-mediated sorting > ESCRT-III complex
